# Multi-process regulation > Programmed Cell Death (PCD) system > regulatory protein (PDCD5)

Organism: Oryza sativa Japonica Group
Source: MapMan bin assignment (MapMan store resource 541)

Genes assigned to this bin (2):
- LOC9269971 (uncharacterized LOC9269971)
- LOC_Os05g46845

Identifier: 27.2.6
Parent bin: Multi-process regulation > Programmed Cell Death (PCD) system
